Glycerolipid metabolism in Advenella kashmirensis (strain DSM 17095 / LMG 22695 / WT001)
Subsystem of Path2Models BMID000000142656, a genome-scale metabolic model of Advenella kashmirensis (strain DSM 17095 / LMG 22695 / WT001). It holds 9 reactions and 8 genes.
The model assigns no subsystems; reactions are grouped by the KEGG pathway of their KEGG reaction, so a group may be only a fragment of its pathway. Arrows are two-way because the pipeline did not curate directions.

reaction | equation | compartment | EC | gene rule | PMID
ATP:(R)-glycerate 3-phosphotransferase | H(+) + 3-phospho-D-glycerate + ADP <-> D-glycerate + ATP | intracellular | 2.7.1.31 | TKWG_08145 | -
glycerol:NAD+ 2-oxidoreductase | H(+) + NADH(2-) + glycerone <-> NAD(+) + alditol | intracellular | 1.1.1.1, 1.1.1.14, 1.1.1.287, 1.1.1.6, 1.1.99.22 | TKWG_12530 | -
ATP:glycerol 3-phosphotransferase | H(+) + sn-glycerol 3-phosphate(2-) + ADP <-> ATP + alditol | intracellular | 2.7.1.30 | TKWG_03065 | -
glycerol:NADP+ 2-oxidoreductase (glycerone-forming) | H(+) + glycerone + NADPH <-> NADP(+) + alditol | intracellular | 1.1.1.-, 1.1.1.156 | TKWG_12530 | -
sn-glycerol-3-phosphate phosphohydrolase | H2O + sn-glycerol 3-phosphate(2-) <-> alditol + phosphate | intracellular | 3.1.3.21 | TKWG_03065 | -
acyl-CoA:1-acyl-sn-glycerol-3-phosphate 2-O-acyltransferase | a 1,2-diacylglycerol-3-phosphate + CoA <-> 1-acyl-sn-glycerol 3-phosphate + acyl-CoA | intracellular | 2.3.1.51 | TKWG_06220 or TKWG_08185 | -
acyl-CoA:sn-glycerol-3-phosphate 1-O-acyltransferase | CoA + 1-acyl-sn-glycerol 3-phosphate <-> acyl-CoA + sn-glycerol 3-phosphate(2-) | intracellular | 2.3.1.15 | TKWG_09840 or TKWG_12250 | -
ATP:1,2-diacylglycerol 3-phosphotransferase | H(+) + a 1,2-diacylglycerol-3-phosphate + ADP <-> ATP + 1,2-diacyl-sn-glycerol | intracellular | 2.7.1.107 | TKWG_20110 | -
1,2-diacyl-sn-glycerol 3-phosphate phosphohydrolase | 1,2-diacyl-sn-glycerol + phosphate <-> a 1,2-diacylglycerol-3-phosphate + H2O | intracellular | 3.1.3.4, 3.1.3.81 | TKWG_20110 | -